Pathway: Riboflavin metabolism - Allostella vacuolata
KEGG pathway svc00740
Organism: Allostella vacuolata (Prokaryotes > Bacteria > Alphaproteobacteria > Allostella)
Genes are placed on KEGG's reference pathway by orthology. The organism may not use every step.
Class: Metabolism > Metabolism of cofactors and vitamins

Riboflavin biosynthesis, plants and bacteria, GTP => riboflavin/FMN/FAD (module M00125, partly present):
1. GTP => 2,5-Diamino-6-(5-phospho-D-ribosylamino)pyrimidin-4(3H)-one. GTP + 4 H2O <=> Formate + 2,5-Diamino-6-(5-phospho-D-ribosylamino)pyrimidin-4(3H)-one + 2 Orthophosphate (R00425, EC 3.5.4.25). Catalysed by GTP cyclohydrolase II: STVA_53370; 3,4-dihydroxy 2-butanone 4-phosphate synthase / GTP cyclohydrolase II: STVA_31140.
2. 2,5-Diamino-6-(5-phospho-D-ribosylamino)pyrimidin-4(3H)-one => 5-Amino-6-(5'-phosphoribosylamino)uracil. 2,5-Diamino-6-(5-phospho-D-ribosylamino)pyrimidin-4(3H)-one + H2O <=> 5-Amino-6-(5'-phosphoribosylamino)uracil + Ammonia (R03459, EC 3.5.4.26). Catalysed by diaminohydroxyphosphoribosylaminopyrimidine deaminase / 5-amino-6-(5-phosphoribosylamino)uracil reductase: STVA_31160, STVA_32880.
3. 5-Amino-6-(5'-phosphoribosylamino)uracil => 5-Amino-6-(5'-phospho-D-ribitylamino)uracil. 5-Amino-6-(5'-phospho-D-ribitylamino)uracil + NADP+ <=> 5-Amino-6-(5'-phosphoribosylamino)uracil + NADPH + H+ (R03458, EC 1.1.1.193). Catalysed by diaminohydroxyphosphoribosylaminopyrimidine deaminase / 5-amino-6-(5-phosphoribosylamino)uracil reductase: STVA_31160, STVA_32880.
4. 5-Amino-6-(5'-phospho-D-ribitylamino)uracil => 5-Amino-6-(1-D-ribitylamino)uracil. Reaction R07280. No gene is listed for this step.
5. New starting compound: D-Ribulose 5-phosphate => L-3,4-Dihydroxybutan-2-one 4-phosphate. D-Ribulose 5-phosphate <=> L-3,4-Dihydroxybutan-2-one 4-phosphate + Formate (R07281, EC 4.1.99.12). Catalysed by 3,4-dihydroxy 2-butanone 4-phosphate synthase / GTP cyclohydrolase II: STVA_31140.
6. 5-Amino-6-(1-D-ribitylamino)uracil + L-3,4-Dihydroxybutan-2-one 4-phosphate => 6,7-Dimethyl-8-(D-ribityl)lumazine. 5-Amino-6-(1-D-ribitylamino)uracil + L-3,4-Dihydroxybutan-2-one 4-phosphate <=> 6,7-Dimethyl-8-(D-ribityl)lumazine + 2 H2O + Orthophosphate (R04457, EC 2.5.1.78). Catalysed by 6,7-dimethyl-8-ribityllumazine synthase: ribH_2 (STVA_31130), ribH_1 (STVA_22140).
7. 6,7-Dimethyl-8-(D-ribityl)lumazine => Riboflavin. 2 6,7-Dimethyl-8-(D-ribityl)lumazine <=> Riboflavin + 5-Amino-6-(1-D-ribitylamino)uracil (R00066, EC 2.5.1.9). Catalysed by riboflavin synthase: STVA_31150.
8. Riboflavin => FMN. ATP + Riboflavin <=> ADP + FMN (R00549, EC 2.7.1.26). Catalysed by riboflavin kinase / FMN adenylyltransferase: STVA_52550.
9. FMN => FAD. ATP + FMN <=> Diphosphate + FAD (R00161, EC 2.7.7.2). Catalysed by riboflavin kinase / FMN adenylyltransferase: STVA_52550.

Further reactions:
- FMN => Reduced FMN. Reduced FMN + NAD+ <=> FMN + NADH + H+ (R05705, EC 1.5.1.39). Catalysed by FMN reductase [NAD(P)H]: STVA_36340.
- Dimethylallyl phosphate + Reduced FMN => Prenylated FMNH2. Dimethylallyl phosphate + Reduced FMN <=> Prenylated FMNH2 + Orthophosphate (R11225, EC 2.5.1.129). Catalysed by flavin prenyltransferase: ubiX (STVA_41170).
- FMN => Reduced FMN. Reduced FMN + NADP+ <=> FMN + NADPH + H+ (R05706, EC 1.5.1.39). Catalysed by FMN reductase [NAD(P)H]: STVA_36340.

Compounds on the reference map, across all species:
FAD; GTP; FMN; D-Ribulose 5-phosphate; Dimethylallyl diphosphate; Riboflavin; Ribitol; Reduced riboflavin; 5-Amino-6-(5'-phosphoribosylamino)uracil; 2,5-Diamino-6-(5-phospho-D-ribosylamino)pyrimidin-4(3H)-one; FADH2; Prenol; Lumichrome; Reduced FMN; Dimethylbenzimidazole; 6,7-Dimethyl-8-(D-ribityl)lumazine; 5-Amino-6-(5'-phospho-D-ribitylamino)uracil; 5-Amino-6-(1-D-ribitylamino)uracil; 7-Hydroxy-6-methyl-8-ribityllumazine; L-3,4-Dihydroxybutan-2-one 4-phosphate; 2-Amino-5-formylamino-6-(5-phospho-D-ribosylamino)pyrimidin-4(3H)-one; 2,5-Diamino-6-(5-phospho-D-ribitylamino)pyrimidin-4(3H)-one; Dimethylallyl phosphate; Prenylated FMNH2

Related pathways:
- Pentose phosphate pathway; Pentose and glucuronate interconversions; Purine metabolism; Porphyrin metabolism; Terpenoid backbone biosynthesis
